Tetrahydrofolate interconversion in Halorarum halophilum

Class: One-carbon metabolism. Proteins placed by automatic annotation (unreviewed entries).

Member: glycine hydroxymethyltransferase (EC 2.1.2.1). Genes: glyA (HUG10_03615, A0A7D5KLB2)
  (6R)-5,10-methylene-5,6,7,8-tetrahydrofolate + glycine + H2O = (6S)-5,6,7,8-tetrahydrofolate + L-serine [RHEA:15481]
Member: methenyltetrahydrofolate cyclohydrolase (EC 3.5.4.9); methylenetetrahydrofolate dehydrogenase (NADP(+)) (EC 1.5.1.5). Genes: folD (HUG10_03610, A0A7D5K0B4)
  (6R)-5,10-methenyltetrahydrofolate + H2O = (6R)-10-formyltetrahydrofolate + H(+) [RHEA:23700]
  (6R)-5,10-methylene-5,6,7,8-tetrahydrofolate + NADP(+) = (6R)-5,10-methenyltetrahydrofolate + NADPH [RHEA:22812]
